L-valine biosynthesis in Calorimonas adulescens

Class: Amino-acid biosynthesis. Proteins placed by automatic annotation (unreviewed entries).

Sub-pathway: L-valine from pyruvate
Step 3 of 4: dihydroxy-acid dehydratase (EC 4.2.1.9). Genes: ilvD (FWJ32_04070, A0A5D8QE44)
  (2R)-2,3-dihydroxy-3-methylbutanoate = 3-methyl-2-oxobutanoate + H2O [RHEA:24809]
  (2R,3R)-2,3-dihydroxy-3-methylpentanoate = (S)-3-methyl-2-oxopentanoate + H2O [RHEA:27694]
Step 4 of 4: branched-chain-amino-acid transaminase (EC 2.6.1.42). Genes: ilvE (FWJ32_07535, A0A5D8QBC9)
  L-valine + 2-oxoglutarate = 3-methyl-2-oxobutanoate + L-glutamate [RHEA:24813]
  L-isoleucine + 2-oxoglutarate = (S)-3-methyl-2-oxopentanoate + L-glutamate [RHEA:24801]
  L-leucine + 2-oxoglutarate = 4-methyl-2-oxopentanoate + L-glutamate [RHEA:18321]
